MapMan bin: Protein modification > phosphorylation > CMGC protein kinase superfamily > CDK protein kinase families > protein kinase (CDKG)
Species: Acer truncatum
Database: MapMan bin assignment (PLAZA 5.0)
Identifier: 18.4.3.1.7
Parent bin: Protein modification > phosphorylation > CMGC protein kinase superfamily > CDK protein kinase families

Genes assigned to this bin (1):
- Atru.chr11.2275
